Membrane Lipid Metabolism in Xylella fastidiosa 9a5c
Subsystem of EMBL GEMs Xylella fastidiosa 9a5c, a genome-scale metabolic model of Xylella fastidiosa 9a5c. It holds 46 reactions and 14 genes.
The model file names no subsystems; reactions are grouped by the subsystem or pathway that their identifiers have in BiGG, VMH, KEGG or MetaCyc, so a group may be only a fragment of its pathway.

reaction | equation | compartment | EC | gene rule | PMID
Acyl-CoA dehydrogenase (butanoyl-CoA) | Butanoyl-CoA + Flavin adenine dinucleotide oxidized <-> Crotonoyl-CoA + Flavin adenine dinucleotide reduced | cytosol | 1.3.99.3 | - | -
3-hydroxyacyl-CoA dehydratase (3-hydroxybutanoyl-CoA) | (S)-3-Hydroxybutanoyl-CoA <-> Crotonoyl-CoA + H2O | cytosol | 4.2.1.55 | WP_010893632.1 | -
Acyl-CoA dehydrogenase (hexanoyl-CoA) | Flavin adenine dinucleotide oxidized + Hexanoyl-CoA (n-C6:0CoA) <-> Flavin adenine dinucleotide reduced + Trans-Hex-2-enoyl-CoA | cytosol | 1.3.99.3 | - | -
3-hydroxyacyl-CoA dehydratase (3-hydroxyhexanoyl-CoA) | (S)-3-Hydroxyhexanoyl-CoA <-> H2O + Trans-Hex-2-enoyl-CoA | cytosol | 4.2.1.74 | WP_010893632.1 | -
Acyl-CoA dehydrogenase (octanoyl-CoA) | Flavin adenine dinucleotide oxidized + Octanoyl-CoA (n-C8:0CoA) <-> Flavin adenine dinucleotide reduced + Trans-Oct-2-enoyl-CoA | cytosol | 1.3.99.3 | - | -
3-hydroxyacyl-CoA dehydratase (3-hydroxyoctanoyl-CoA) | (S)-3-Hydroxyoctanoyl-CoA <-> H2O + Trans-Oct-2-enoyl-CoA | cytosol | 4.2.1.74 | WP_010893632.1 | -
Acyl-CoA dehydrogenase (dodecanoyl-CoA) | Dodecanoyl-CoA (n-C12:0CoA) + Flavin adenine dinucleotide oxidized -> Trans-Dodec-2-enoyl-CoA + Flavin adenine dinucleotide reduced | cytosol | 1.3.99.3 | - | -
3-hydroxyacyl-CoA dehydratase (3-hydroxydodecanoyl-CoA) | (S)-3-Hydroxydodecanoyl-CoA <-> Trans-Dodec-2-enoyl-CoA + H2O | cytosol | 4.2.1.74 | WP_010893632.1 | -
3-cis-2-trans-enoyl-CoA isomerase | Tetradecenoyl-CoA (n-C14:1CoA) <-> Trans-Tetradec-2-enoyl-CoA | cytosol | 5.3.3.8 | WP_010893632.1 or WP_031336549.1 | -
3-hydroxyacyl-CoA dehydratase (3-hydroxytetradecanoyl-CoA) | (S)-3-Hydroxytetradecanoyl-CoA <-> H2O + Trans-Tetradec-2-enoyl-CoA | cytosol | 4.2.1.74 | WP_010893632.1 | -
3-cis-2-trans-enoyl-CoA isomerase | Hexadecenoyl-CoA (n-C16:1CoA) <-> Trans-Hexadec-2-enoyl-CoA | cytosol | 5.3.3.8 | WP_010893632.1 or WP_031336549.1 | -
3-hydroxyacyl-CoA dehydratase (3-hydroxyhexadecanoyl-CoA) | (S)-3-Hydroxyhexadecanoyl-CoA <-> H2O + Trans-Hexadec-2-enoyl-CoA | cytosol | 4.2.1.74 | WP_010893632.1 | -
3-cis-2-trans-enoyl-CoA isomerase | Octadecenoyl-CoA (n-C18:1CoA) <-> Trans-Octadec-2-enoyl-CoA | cytosol | 5.3.3.8 | WP_010893632.1 or WP_031336549.1 | -
3-hydroxyacyl-CoA dehydratase (3-hydroxyoctadecanoyl-CoA) | (S)-3-Hydroxyoctadecanoyl-CoA <-> H2O + Trans-Octadec-2-enoyl-CoA | cytosol | 4.2.1.134 | WP_010893632.1 | -
Acetyl-CoA C-acetyltransferase | 2 Acetyl-CoA <-> Acetoacetyl-CoA + Coenzyme A | cytosol | 2.3.1.9 | - | -
3-hydroxyacyl-CoA dehydrogenase (acetoacetyl-CoA) | Acetoacetyl-CoA + H+ + Nicotinamide adenine dinucleotide - reduced <-> (S)-3-Hydroxybutanoyl-CoA + Nicotinamide adenine dinucleotide | cytosol | 1.1.1.35 | WP_010893632.1 | -
3-hydroxyacyl-CoA dehydrogenase (acetoacetyl-CoA) | (S)-3-Hydroxybutanoyl-CoA + Nicotinamide adenine dinucleotide -> Acetoacetyl-CoA + H+ + Nicotinamide adenine dinucleotide - reduced | cytosol | 1.1.1.35 | WP_010893632.1 or WP_031336549.1 | -
Acetyl-CoA C-acyltransferase (butanoyl-CoA) (r) | Acetyl-CoA + Butanoyl-CoA <-> 3-Oxohexanoyl-CoA + Coenzyme A | cytosol | 2.3.1.9 | - | -
3-hydroxyacyl-CoA dehydrogenase (3-oxohexanoyl-CoA) | 3-Oxohexanoyl-CoA + H+ + Nicotinamide adenine dinucleotide - reduced <-> (S)-3-Hydroxyhexanoyl-CoA + Nicotinamide adenine dinucleotide | cytosol | 1.1.1.35 | WP_010893632.1 | -
3-hydroxyacyl-CoA dehydrogenase (3-oxohexanoyl-CoA) | (S)-3-Hydroxyhexanoyl-CoA + Nicotinamide adenine dinucleotide -> 3-Oxohexanoyl-CoA + H+ + Nicotinamide adenine dinucleotide - reduced | cytosol | 1.1.1.35 | WP_010893632.1 or WP_031336549.1 | -
Acetyl-CoA C-acyltransferase (octanoyl-CoA) (r) | Acetyl-CoA + Octanoyl-CoA (n-C8:0CoA) <-> 3-Oxodecanoyl-CoA + Coenzyme A | cytosol | 2.3.1.9 | - | -
3-hydroxyacyl-CoA dehydrogenase (3-oxodecanoyl-CoA) | 3-Oxodecanoyl-CoA + H+ + Nicotinamide adenine dinucleotide - reduced <-> (S)-3-Hydroxydecanoyl-CoA + Nicotinamide adenine dinucleotide | cytosol | 1.1.1.35 | WP_010893632.1 | -
3-hydroxyacyl-CoA dehydratase (3-hydroxydecanoyl-CoA) | (S)-3-Hydroxydecanoyl-CoA <-> Trans-Dec-2-enoyl-CoA + H2O | cytosol | 4.2.1.74 | WP_010893632.1 | -
3-hydroxyacyl-CoA dehydrogenase (3-oxodecanoyl-CoA) | (S)-3-Hydroxydecanoyl-CoA + Nicotinamide adenine dinucleotide -> 3-Oxodecanoyl-CoA + H+ + Nicotinamide adenine dinucleotide - reduced | cytosol | 1.1.1.35 | WP_010893632.1 or WP_031336549.1 | -
Acetyl-CoA C-acyltransferase (decanoyl-CoA) (r) | 3-Oxododecanoyl-CoA + Coenzyme A -> Acetyl-CoA + Decanoyl-CoA (n-C10:0CoA) | cytosol | 2.3.1.9 | - | -
Acetyl-CoA C-acyltransferase (tetradecanoyl-CoA) (r) | Acetyl-CoA + Tetradecanoyl-CoA (n-C14:0CoA) <-> 3-Oxohexadecanoyl-CoA + Coenzyme A | cytosol | 2.3.1.9 | - | -
3-hydroxyacyl-CoA dehydrogenase (3-oxohexadecanoyl-CoA) | 3-Oxohexadecanoyl-CoA + H+ + Nicotinamide adenine dinucleotide - reduced <-> (S)-3-Hydroxyhexadecanoyl-CoA + Nicotinamide adenine dinucleotide | cytosol | 1.1.1.35 | WP_010893632.1 | -
3-hydroxyacyl-CoA dehydrogenase (3-oxohexadecanoyl-CoA) | (S)-3-Hydroxyhexadecanoyl-CoA + Nicotinamide adenine dinucleotide -> 3-Oxohexadecanoyl-CoA + H+ + Nicotinamide adenine dinucleotide - reduced | cytosol | 1.1.1.35 | WP_010893632.1 or WP_031336549.1 | -
Acetyl-CoA acyltransferase (hexadecanoyl-CoA), (r) | 3-Oxooctadecanoyl-CoA + Coenzyme A <-> Acetyl-CoA + Palmitoyl-CoA (n-C16:0CoA) | cytosol | - | - | -
Acetyl-CoA carboxylase | Acetyl-CoA + ATP + Bicarbonate -> ADP + H+ + Malonyl-CoA + Phosphate | cytosol | 6.4.1.2 | WP_010892597.1 and WP_010892598.1 and WP_010892744.1 and WP_010893968.1 | -
Malonyl-CoA-ACP transacylase | Acyl carrier protein + Malonyl-CoA <-> Coenzyme A + Malonyl-[acyl-carrier protein] | cytosol | 2.3.1.86 | WP_010893194.1 or (acpP and WP_010893194.1) | -
Beta-ketoacyl-ACP synthase | Acetyl-ACP + H+ + Malonyl-[acyl-carrier protein] -> Acyl carrier protein + Acetoacetyl-ACP + CO2 | cytosol | 2.3.1.86 | PXH81_RS04655 or WP_010893197.1 or WP_010894134.1 | -
Acetyl-CoA ACP transacylase | Acyl carrier protein + Acetyl-CoA <-> Acetyl-ACP + Coenzyme A | cytosol | 2.3.1.86 | PXH81_RS04655 or WP_010893197.1 or WP_010894134.1 or WP_010894284.1 or (acpP and WP_010894284.1) | -
Beta-ketoacyl-ACP synthase (2) | Acetyl-CoA + H+ + Malonyl-[acyl-carrier protein] -> Acetoacetyl-ACP + CO2 + Coenzyme A | cytosol | 2.3.1.180 | PXH81_RS04655 or WP_010893197.1 or WP_010894134.1 or WP_010894284.1 | -
3-hydroxy-myristoyl-ACP synthesis | Dodecanoyl-ACP (n-C12:0ACP) + 2 H+ + Malonyl-[acyl-carrier protein] + Nicotinamide adenine dinucleotide phosphate - reduced -> (R)-3-Hydroxytetradecanoyl-[acyl-carrier protein] + Acyl carrier protein + CO2 + Nicotinamide adenine dinucleotide phosphate | cytosol | - | WP_010893195.1 and WP_010893197.1 | -
Malonyl-ACP decarboxylase | H+ + Malonyl-[acyl-carrier protein] -> Acetyl-ACP + CO2 | cytosol | 4.1.1.87 | PXH81_RS04655 or WP_010893197.1 or WP_010894134.1 | -
CDP-Diacylglycerol pyrophostatase (Ecoli) | H2O + 0.02 CDPdiacylglycerol (E coli) -> CMP + 2 H+ + 0.02 Phosphatidate (E.coli) | cytosol | - | - | -
CDP-Diacylglycerol synthetase (Ecoli) | CTP + H+ + 0.02 Phosphatidate (E.coli) <-> Diphosphate + 0.02 CDPdiacylglycerol (E coli) | cytosol | - | WP_010893568.1 | -
3-hydroxyacyl-CoA dehydrogenase (3-oxooctanoyl-CoA) | 3-Oxooctanoyl-CoA + H+ + Nicotinamide adenine dinucleotide - reduced <-> (S)-3-Hydroxyoctanoyl-CoA + Nicotinamide adenine dinucleotide | cytosol | 1.1.1.35 | WP_010893632.1 | -
3-hydroxyacyl-CoA dehydrogenase (3-oxooctanoyl-CoA) | (S)-3-Hydroxyoctanoyl-CoA + Nicotinamide adenine dinucleotide -> 3-Oxooctanoyl-CoA + H+ + Nicotinamide adenine dinucleotide - reduced | cytosol | 1.1.1.35 | WP_010893632.1 or WP_031336549.1 | -
3-hydroxyacyl-CoA dehydrogenase (3-oxododecanoyl-CoA) | 3-Oxododecanoyl-CoA + H+ + Nicotinamide adenine dinucleotide - reduced <-> (S)-3-Hydroxydodecanoyl-CoA + Nicotinamide adenine dinucleotide | cytosol | 1.1.1.35 | WP_010893632.1 | -
3-hydroxyacyl-CoA dehydrogenase (3-oxododecanoyl-CoA) | (S)-3-Hydroxydodecanoyl-CoA + Nicotinamide adenine dinucleotide -> 3-Oxododecanoyl-CoA + H+ + Nicotinamide adenine dinucleotide - reduced | cytosol | 1.1.1.35 | WP_010893632.1 or WP_031336549.1 | -
3-hydroxyacyl-CoA dehydrogenase (3-oxotetradecanoyl-CoA) | 3-Oxotetradecanoyl-CoA + H+ + Nicotinamide adenine dinucleotide - reduced <-> (S)-3-Hydroxytetradecanoyl-CoA + Nicotinamide adenine dinucleotide | cytosol | 1.1.1.35 | WP_010893632.1 | -
3-hydroxyacyl-CoA dehydrogenase (3-oxotetradecanoyl-CoA) | (S)-3-Hydroxytetradecanoyl-CoA + Nicotinamide adenine dinucleotide -> 3-Oxotetradecanoyl-CoA + H+ + Nicotinamide adenine dinucleotide - reduced | cytosol | 1.1.1.35 | WP_010893632.1 or WP_031336549.1 | -
3-hydroxyacyl-CoA dehydrogenase (3-oxooctadecanoyl-CoA), peroxisomal | 3-Oxooctadecanoyl-CoA + H+ + Nicotinamide adenine dinucleotide - reduced <-> (S)-3-Hydroxyoctadecanoyl-CoA + Nicotinamide adenine dinucleotide | cytosol | 1.1.1.35 | WP_010893632.1 | -
3-hydroxyacyl-CoA dehydrogenase (3-oxooctadecanoyl-CoA) | (S)-3-Hydroxyoctadecanoyl-CoA + Nicotinamide adenine dinucleotide -> 3-Oxooctadecanoyl-CoA + H+ + Nicotinamide adenine dinucleotide - reduced | cytosol | 1.1.1.35 | WP_010893632.1 or WP_031336549.1 | -

Genes: WP_010892597.1, WP_010892598.1, WP_010892744.1, WP_010893968.1, PXH81_RS04655, WP_010893197.1, WP_010894134.1, WP_010894284.1, acpP, WP_010893632.1, WP_031336549.1, WP_010893568.1, WP_010893195.1, WP_010893194.1